Toluene degradation - Entomobacter blattae
KEGG pathway ebla00623
Organism: Entomobacter blattae (Prokaryotes > Bacteria > Alphaproteobacteria > Entomobacter)
The steps and any description are KEGG's general ones. This genome's genes are matched to them by orthology.
Class: Metabolism > Xenobiotics biodegradation and metabolism

Reactions
3-Chloro-2-methyldienelactone => 3-Chloro-2-methylmaleylacetate. 3-Chloro-2-methyldienelactone + H2O <=> 3-Chloro-2-methylmaleylacetate (R09220, EC 3.1.1.45). Catalysed by carboxymethylenebutenolidase: clcD_1 (JGUZn3_04750).
2-Chloro-5-methyl-cis-dienelactone => 2-Chloro-5-methylmaleylacetate. 2-Chloro-5-methyl-cis-dienelactone + H2O <=> 2-Chloro-5-methylmaleylacetate (R09222, EC 3.1.1.45). Catalysed by carboxymethylenebutenolidase: clcD_1.
